Organism: Ceratophyllum demersum
Source: MapMan bin assignment (PLAZA 5.0)

Genes assigned to this bin (2):
- CDE07G1100
- CDE06G0787

MapMan bin: Lipid metabolism > glycerolipid biosynthesis > phosphatidylserine > base-exchange pathway > base-exchange-type phosphatidylserine synthase
Identifier: 5.2.6.1.1
Parent bin: Lipid metabolism > glycerolipid biosynthesis > phosphatidylserine > base-exchange pathway
